Organism: Amborella trichopoda
Source: MapMan bin assignment (PLAZA 5.0)

Primary active (126):
ATR0001G022 ATR0003G015 ATR0006G028 ATR0033G039 ATR0049G048 ATR0057G047 ATR0064G028 ATR0064G088 ATR0083G001 ATR0083G021 ATR0083G022 ATR0083G063 ATR0083G074 ATR0115G021 ATR0118G027 ATR0124G033 ATR0149G017 ATR0188G019 ATR0208G017 ATR0315G072 ATR0320G032 ATR0326G016 ATR0559G305 ATR0561G240 ATR0564G520
ATR0568G008 ATR0580G422 ATR0580G425 ATR0582G027 ATR0584G079 ATR0584G102 ATR0598G285 ATR0602G209 ATR0603G001 ATR0605G132 ATR0618G045 ATR0626G015 ATR0626G223 ATR0626G270 ATR0629G004 ATR0629G026 ATR0661G099 ATR0665G136 ATR0680G074 ATR0681G023 ATR0681G187 ATR0684G003 ATR0686G121 ATR0686G195 ATR0691G268
ATR0693G397 ATR0697G110 ATR0697G115 ATR0697G229 ATR0705G029 ATR0705G072 ATR0705G089 ATR0705G118 ATR0705G184 ATR0706G077 ATR0706G089 ATR0712G139 ATR0721G116 ATR0721G169 ATR0730G151 ATR0737G169 ATR0739G155 ATR0739G176 ATR0743G255 ATR0745G015 ATR0751G105 ATR0757G072 ATR0757G104 ATR0757G142 ATR0757G191
ATR0759G061 ATR0763G018 ATR0763G019 ATR0763G048 ATR0763G107 ATR0767G028 ATR0772G082 ATR0776G075 ATR0776G090 ATR0782G240 ATR0787G017 ATR0787G044 ATR0787G078 ATR0787G223 ATR0789G061 ATR0794G033 ATR0794G079 ATR0794G121 ATR0796G001 ATR0796G035 ATR0796G140 ATR0796G149 ATR0807G061 ATR0810G063 ATR0812G001
ATR0820G063 ATR0827G077 ATR0829G210 ATR0918G002 ATR1058G001 ATR1096G113 ATR1098G007 ATR1098G145 ATR1101G010 ATR1101G013 ATR1101G106 ATR1120G011 ATR1120G033 ATR1120G081 ATR1120G186 ATR1126G028 ATR1127G144 ATR1127G155 ATR1127G157 ATR1127G177 ATR1131G035 ATR1132G099 ATR1136G108 ATR1149G136 ATR1154G015
ATR1159G062

Carrier-mediated (648):
ATR0661G040, ATR0680G001, ATR0568G172, ATR0680G409, ATR0782G078, ATR0712G154, ATR0665G129, ATR0081G003, ATR0763G255, ATR1149G056, ATR0665G019, ATR0006G051, ATR1127G012, ATR0691G090, ATR0580G318, ATR0709G023, ATR0605G186, ATR0618G026, ATR0582G055, ATR1136G027, ATR0022G016, ATR0559G300, ATR0006G023, ATR0225G020, ATR0313G001,
ATR0804G074, ATR0022G037, ATR0796G097, ATR0582G299, ATR0326G021, ATR0706G260, ATR0824G230, ATR0706G162, ATR0088G020, ATR0506G001, ATR0693G131, ATR0564G270, ATR1096G114, ATR0559G141, ATR1127G075, ATR0757G080, ATR0174G007, ATR0620G160, ATR0706G127, ATR0767G151, ATR0620G009, ATR1134G100, ATR0115G029, ATR0772G127, ATR0706G189,
ATR0665G288, ATR0691G087, ATR0561G231, ATR0199G025, ATR0568G142, ATR0921G005, ATR0649G001, ATR0584G278, ATR0824G101, ATR0006G061, ATR0736G156, ATR0782G175, ATR0618G308, ATR0222G026, ATR0763G119, ATR0712G046, ATR0751G193, ATR0647G001, ATR0083G012, ATR0733G196, ATR1125G022, ATR0580G004, ATR0626G249, ATR0743G242, ATR0757G175,
ATR0767G024, ATR0580G413, ATR0579G043, ATR0737G163, ATR0605G301, ATR0564G022, ATR0626G394, ATR0782G082, ATR0210G032, ATR0006G065, ATR0916G008, ATR1089G119, ATR0681G074, ATR0315G052, ATR0003G027, ATR0629G011, ATR0745G086, ATR0083G040, ATR0716G075, ATR0322G009, ATR0680G373, ATR0618G163, ATR0680G287, ATR0800G095, ATR0582G252,
ATR1145G001, ATR0712G017, ATR0580G445, ATR0602G194, ATR0057G056, ATR1120G173, ATR0782G174, ATR0043G033, ATR0217G010, ATR0605G009, ATR0594G135, ATR0332G025, ATR0332G051, ATR0829G010, ATR0730G056, ATR0618G337, ATR0197G001, ATR0736G202, ATR0772G095, ATR0118G022, ATR0824G217, ATR0782G118, ATR0210G047, ATR0178G025, ATR0681G193,
ATR0579G148, ATR0782G049, ATR0579G120, ATR0824G086, ATR0598G076, ATR0598G302, ATR0564G345, ATR0681G275, ATR0030G013, ATR1098G130, ATR0582G073, ATR0559G142, ATR0684G121, ATR0579G099, ATR0586G002, ATR0594G230, ATR0326G037, ATR1120G004, ATR0686G109, ATR0763G014, ATR0564G534, ATR1096G144, ATR0605G383, ATR1127G236, ATR0006G088,
ATR0661G140, ATR0652G002, ATR0605G203, ATR0757G014, ATR0733G235, ATR0807G155, ATR0064G046, ATR0820G056, ATR0739G183, ATR1091G082, ATR1125G013, ATR0665G469, ATR1098G016, ATR0680G345, ATR0564G437, ATR0053G042, ATR0763G166, ATR0665G557, ATR0584G051, ATR0733G011, ATR0665G069, ATR0594G059, ATR0564G448, ATR0048G017, ATR0820G281,
ATR0767G191, ATR0075G018, ATR0810G115, ATR0763G086, ATR0564G015, ATR0661G376, ATR0602G047, ATR0752G004, ATR0829G119, ATR0064G070, ATR0582G261, ATR0580G131, ATR0315G135, ATR0665G320, ATR0686G113, ATR0824G202, ATR0602G214, ATR0564G465, ATR0767G111, ATR0767G156, ATR1132G120, ATR0743G220, ATR0752G118, ATR0787G090, ATR0012G040,
ATR0721G091, ATR0598G259, ATR0584G135, ATR0680G267, ATR0709G041, ATR0177G013, ATR0605G255, ATR0757G206, ATR0706G180, ATR0580G039, ATR0459G001, ATR0752G226, ATR0099G005, ATR0598G214, ATR0564G490, ATR1128G084, ATR0693G175, ATR0810G013, ATR0626G118, ATR0598G157, ATR0767G126, ATR0618G272, ATR0626G198, ATR0006G081, ATR0752G189,
ATR0730G033, ATR0624G047, ATR0681G138, ATR0561G251, ATR0568G121, ATR0762G043, ATR0582G344, ATR0602G290, ATR0626G405, ATR0598G002, ATR0737G010, ATR0037G009, ATR1127G013, ATR0564G268, ATR1128G019, ATR1128G024, ATR0037G008, ATR0580G082, ATR0605G196, ATR0605G372, ATR1128G067, ATR0680G284, ATR0820G229, ATR0059G018, ATR0579G002,
ATR0829G106, ATR0767G222, ATR1096G021, ATR0684G049, ATR0618G121, ATR0767G110, ATR0782G029, ATR0602G228, ATR0680G378, ATR0665G424, ATR0721G072, ATR0752G238, ATR0681G121, ATR0626G307, ATR0767G046, ATR0661G042, ATR0177G001, ATR0705G169, ATR1093G008, ATR0605G052, ATR1132G098, ATR1159G089, ATR0763G238, ATR0057G132, ATR0680G027,
ATR0693G171, ATR0693G014, ATR0733G202, ATR0691G126, ATR1136G096, ATR0789G180, ATR0691G014, ATR0693G295, ATR0807G151, ATR0177G065, ATR0618G079, ATR0618G421, ATR1136G172, ATR0579G021, ATR0598G177, ATR0736G069, ATR0712G095, ATR0712G140, ATR0022G049, ATR1134G083, ATR0618G371, ATR0712G077, ATR0636G002, ATR0594G042, ATR0199G008,
ATR0733G112, ATR0787G194, ATR0561G026, ATR0693G133, ATR0763G031, ATR0618G194, ATR0733G180, ATR0564G535, ATR0413G001, ATR0582G225, ATR0706G146, ATR0081G026, ATR0827G045, ATR0737G026, ATR0680G384, ATR0022G014, ATR0767G237, ATR0898G001, ATR0665G639, ATR0800G065, ATR0757G073, ATR0564G460, ATR0810G105, ATR0680G312, ATR0057G036,
ATR1089G076, ATR0753G158, ATR0752G063, ATR0829G124, ATR0626G105, ATR1091G062, ATR0824G162, ATR1136G005, ATR0736G180, ATR0796G272, ATR0150G002, ATR0733G047, ATR0071G026, ATR0618G334, ATR0752G132, ATR0810G012, ATR0292G001, ATR0712G083, ATR0736G199, ATR0810G014, ATR0681G378, ATR0026G015, ATR0307G130, ATR0559G218, ATR0332G086,
ATR0686G057, ATR0691G028, ATR0109G014, ATR0088G008, ATR0598G106, ATR1127G198, ATR1120G120, ATR0709G030, ATR0602G107, ATR0219G003, ATR0767G208, ATR0757G185, ATR0124G020, ATR0810G243, ATR0579G031, ATR0618G223, ATR0177G025, ATR1149G069, ATR0733G125, ATR0706G110, ATR0820G220, ATR1153G106, ATR0165G026, ATR0737G034, ATR0564G387,
ATR0994G015, ATR0332G081, ATR0088G007, ATR0580G210, ATR0693G202, ATR0736G023, ATR0706G116, ATR0691G136, ATR0124G053, ATR0508G001, ATR0665G465, ATR0322G016, ATR1127G164, ATR0739G199, ATR0794G093, ATR0827G135, ATR0767G253, ATR0118G024, ATR0691G096, ATR0751G264, ATR0686G126, ATR0057G067, ATR0315G009, ATR1149G049, ATR1098G063,
ATR0618G134, ATR0681G181, ATR0712G133, ATR0820G294, ATR0736G047, ATR0739G022, ATR0712G094, ATR0618G217, ATR0594G056, ATR0564G438, ATR0609G123, ATR0580G120, ATR1136G204, ATR0213G005, ATR0680G152, ATR0561G110, ATR1125G094, ATR1098G088, ATR0680G006, ATR0171G016, ATR0661G425, ATR0737G094, ATR1136G105, ATR0796G127, ATR0665G665,
ATR0665G422, ATR0582G324, ATR1147G024, ATR0059G036, ATR0820G176, ATR0733G188, ATR0176G001, ATR1134G123, ATR0568G189, ATR0757G139, ATR0810G110, ATR0829G031, ATR0307G097, ATR0564G511, ATR0684G065, ATR0697G121, ATR0605G148, ATR0737G042, ATR0661G387, ATR0605G025, ATR0693G187, ATR0580G216, ATR0712G137, ATR0031G001, ATR0693G116,
ATR0829G037, ATR0071G009, ATR0767G127, ATR0580G400, ATR0751G057, ATR0680G007, ATR0706G228, ATR1152G074, ATR0691G115, ATR1098G134, ATR1145G047, ATR0810G056, ATR0582G305, ATR1127G130, ATR0598G243, ATR0681G075, ATR0763G236, ATR0757G123, ATR0598G309, ATR0680G042, ATR1134G011, ATR0564G542, ATR0564G069, ATR0712G131, ATR0222G005,
ATR0789G038, ATR0019G032, ATR0684G074, ATR0691G183, ATR0807G201, ATR0561G111, ATR0332G074, ATR0582G257, ATR0661G089, ATR0730G172, ATR0789G137, ATR1098G054, ATR0618G036, ATR0006G020, ATR0743G084, ATR0605G136, ATR0693G447, ATR0665G316, ATR0317G121, ATR0369G003, ATR0691G239, ATR0736G078, ATR0691G185, ATR0789G089, ATR0582G288,
ATR0580G366, ATR0006G084, ATR1149G110, ATR0315G148, ATR0001G046, ATR0009G019, ATR0049G004, ATR0763G067, ATR0691G207, ATR0730G048, ATR0118G014, ATR0580G193, ATR0568G110, ATR0582G289, ATR0697G258, ATR0712G081, ATR0733G129, ATR0580G002, ATR0712G024, ATR0691G095, ATR0620G053, ATR0753G147, ATR1127G216, ATR0807G076, ATR0561G001,
ATR0712G157, ATR0686G090, ATR1149G115, ATR0743G066, ATR0706G285, ATR0705G023, ATR0829G137, ATR1131G037, ATR0174G034, ATR0071G031, ATR0665G262, ATR0697G149, ATR0057G016, ATR0033G011, ATR0589G104, ATR0733G161, ATR0561G237, ATR0118G021, ATR0737G095, ATR0681G030, ATR0752G048, ATR0022G024, ATR1100G004, ATR0315G119, ATR0582G310,
ATR0680G276, ATR0767G051, ATR0332G022, ATR0064G097, ATR0561G130, ATR0693G198, ATR0609G045, ATR0743G234, ATR1136G202, ATR0767G203, ATR0810G026, ATR0824G190, ATR0609G010, ATR0317G047, ATR0712G064, ATR0315G153, ATR0782G025, ATR0763G124, ATR0213G011, ATR0332G054, ATR0782G168, ATR0824G226, ATR0584G101, ATR0022G032, ATR0579G125,
ATR0820G236, ATR0152G003, ATR0751G027, ATR1159G088, ATR1096G076, ATR0767G078, ATR0618G021, ATR0006G042, ATR0691G299, ATR0789G121, ATR0580G286, ATR0824G141, ATR1149G137, ATR0737G046, ATR1091G012, ATR0071G023, ATR0561G212, ATR0499G012, ATR0564G051, ATR0733G252, ATR0665G309, ATR0564G342, ATR0807G195, ATR0602G212, ATR0006G048,
ATR0057G122, ATR0618G397, ATR0712G166, ATR0810G164, ATR0691G142, ATR0767G061, ATR0824G251, ATR0691G070, ATR0564G256, ATR0589G033, ATR0589G086, ATR0315G142, ATR0753G074, ATR0307G107, ATR0598G007, ATR0677G001, ATR0580G341, ATR0057G112, ATR0804G086, ATR0618G376, ATR0747G001, ATR0921G008, ATR0584G263, ATR1120G198, ATR0213G030,
ATR0598G353, ATR0598G046, ATR0829G187, ATR0706G172, ATR0594G009, ATR0026G048, ATR0138G011, ATR0782G158, ATR0598G125, ATR0712G159, ATR0824G140, ATR1098G033, ATR0564G048, ATR0579G127, ATR0782G014, ATR0680G278, ATR0559G061, ATR0820G186, ATR0810G254, ATR0810G050, ATR0789G001, ATR0174G057, ATR0796G221

Channels (135):
ATR0048G046, ATR0680G415, ATR0661G426, ATR0684G095, ATR1156G067, ATR0807G140, ATR0580G380, ATR0730G010, ATR0721G005, ATR0807G252, ATR0584G108, ATR0691G217, ATR0329G074, ATR0737G184, ATR0665G326, ATR0850G001, ATR0359G001, ATR0665G279, ATR0661G191, ATR0626G265, ATR0049G062, ATR0584G235, ATR0317G017, ATR0109G004, ATR0580G265,
ATR0752G211, ATR0767G241, ATR0580G227, ATR0580G147, ATR0602G170, ATR0580G173, ATR0605G045, ATR0584G164, ATR0739G174, ATR0580G063, ATR0757G069, ATR0598G340, ATR0568G203, ATR0752G064, ATR0210G026, ATR1093G012, ATR0580G377, ATR0315G034, ATR0580G384, ATR0213G025, ATR0165G042, ATR1127G150, ATR0580G150, ATR0580G042, ATR0739G079,
ATR0580G375, ATR0618G007, ATR0737G001, ATR0665G278, ATR0661G330, ATR0580G385, ATR0598G270, ATR0580G218, ATR0752G033, ATR0618G268, ATR0568G105, ATR0712G082, ATR0705G103, ATR0743G261, ATR0681G223, ATR0210G045, ATR1134G071, ATR0317G116, ATR0111G032, ATR0053G047, ATR0807G044, ATR0584G001, ATR0564G266, ATR0580G231, ATR0180G029,
ATR0580G350, ATR1131G058, ATR0733G012, ATR0757G078, ATR0829G212, ATR0580G442, ATR0580G299, ATR0749G021, ATR0796G145, ATR0789G086, ATR0665G525, ATR0626G077, ATR0665G031, ATR1096G141, ATR0598G332, ATR0827G060, ATR1098G123, ATR0580G314, ATR0180G011, ATR0829G173, ATR0580G243, ATR0815G020, ATR0564G382, ATR0048G035, ATR0691G206,
ATR0044G013, ATR0661G226, ATR0602G142, ATR0796G064, ATR0104G002, ATR0681G224, ATR1089G127, ATR0665G250, ATR0580G252, ATR1131G002, ATR0317G027, ATR0723G079, ATR0564G279, ATR0626G293, ATR0584G109, ATR0829G219, ATR0580G089, ATR0580G297, ATR0723G025, ATR0124G012, ATR0589G100, ATR0782G213, ATR0807G213, ATR0767G096, ATR0772G125,
ATR0907G002, ATR0568G170, ATR0021G031, ATR0680G085, ATR0800G083, ATR0693G256, ATR0177G038, ATR0580G417, ATR0594G010, ATR0315G122

Porins (10):
ATR0580G110, ATR1153G051, ATR0605G156, ATR0807G198, ATR0733G028, ATR0697G282, ATR0743G163, ATR0049G071, ATR0661G057, ATR1120G159

MapMan bin: Solute transport
Identifier: 24
Child terms with annotated genes: Solute transport > primary active transport (126); Solute transport > carrier-mediated transport (648); Solute transport > channels (135); Solute transport > porins (10)
